Vitamins and Cofactor Biosynthesis in Nitrolancea hollandica Lb
Subsystem of EMBL GEMs Nitrolancea hollandica Lb, a genome-scale metabolic model of Nitrolancea hollandica Lb. It holds 8 reactions and 6 genes.
The model file names no subsystems; reactions are grouped by the subsystem or pathway that their identifiers have in BiGG, VMH, KEGG or MetaCyc, so a group may be only a fragment of its pathway.

1. Hydroxymethylpyrimidine kinase (CTP)
   4-Amino-5-hydroxymethyl-2-methylpyrimidine + CTP -> 4-Amino-2-methyl-5-phosphomethylpyrimidine + CDP + H+  (cytosol)
   Genes: WP_051006589.1

2. Hydroxymethylpyrimidine kinase (UTP)
   4-Amino-5-hydroxymethyl-2-methylpyrimidine + UTP -> 4-Amino-2-methyl-5-phosphomethylpyrimidine + H+ + UDP  (cytosol)
   Genes: WP_051006589.1

3. Hydroxymethylpyrimidine kinase (GTP)
   4-Amino-5-hydroxymethyl-2-methylpyrimidine + GTP -> 4-Amino-2-methyl-5-phosphomethylpyrimidine + GDP + H+  (cytosol)
   Genes: WP_051006589.1

4. 5,10-methylenetetrahydrofolate reductase (FADH2), EC 1.7.99.5
   FADH2 + H+ + 5,10-Methylenetetrahydrofolate -> 5-Methyltetrahydrofolate + FAD  (cytosol)
   Genes: WP_083856662.1

5. Phosphopantothenate-cysteine ligase, EC 6.3.2.5
   D-4'-Phosphopantothenate + CTP + L-Cysteine -> N-((R)-4-Phosphopantothenoyl)-L-cysteine + CDP + H+ + Phosphate  (cytosol)
   Genes: WP_008476067.1

6. Oxygen Independent coproporphyrinogen-III oxidase
   2 S-Adenosyl-L-methionine + Coproporphyrinogen III + 2 NADPH + 2 Ferredoxin (oxidized form 4:2) -> 2 CO2 + 2 5'-Deoxyadenosine + 2 H+ + 2 L-Methionine + 2 NADP+ + Protoporphyrinogen IX + 2 Ferredoxin (reduced form 4:2)  (cytosol)
   Genes: WP_008479883.1

7. 2C-methyl-D-erythritol 2,4 cyclodiphosphate dehydratase
   2-C-methyl-D-erythritol 2,4-cyclodiphosphate + H+ + Ferredoxin (reduced form 4:2) -> 1-hydroxy-2-methyl-2-(E)-butenyl 4-diphosphate + H2O + Ferredoxin (oxidized form 4:2)  (cytosol)
   Genes: WP_008477416.1

8. Protoporphyrinogen oxidase (anaerobic, FAD)
   3 FAD + Protoporphyrinogen IX -> 3 FADH2 + Protoporphyrin  (cytosol)
   Genes: WP_008476560.1

Genes: WP_008479883.1, WP_051006589.1, WP_008477416.1, WP_083856662.1, WP_008476067.1, WP_008476560.1